Path2Models BMID000000140865: Glutathione metabolism
Organism: Methanocaldococcus sp. (strain FS406-22)
4 reactions and 4 genes.
The model assigns no subsystems; reactions are grouped by the KEGG pathway of their KEGG reaction, so a group may be only a fragment of its pathway. Arrows are two-way because the pipeline did not curate directions.

1. S-adenosylmethioninamine:spermidine 3-aminopropyltransferase (MNXR4895_i), EC 2.5.1.16, 2.5.1.22
   H(+) + 5'-S-methyl-5'-thioadenosine + spermine(4+) ⇌ spermidine(3+) + S-adenosylmethioninaminium  (intracellular)
   Genes: speE [MFS40622_1086]

2. S-adenosylmethioninamine:putrescine 3-aminopropyltransferase (MNXR4892_i), EC 2.5.1.16
   H(+) + spermidine(3+) + 5'-S-methyl-5'-thioadenosine ⇌ putrescine + S-adenosylmethioninaminium  (intracellular)
   Genes: speE [MFS40622_1086] or MetaCyc_GI4H_1102_MONOMER

3. S-adenosylmethioninamine:cadaverine 3-aminopropyltransferase (MNXR60752_i), EC 2.5.1.16
   H(+) + 5'-S-methyl-5'-thioadenosine + aminopropylcadaverine ⇌ S-adenosylmethioninaminium + cadaverine  (intracellular)
   Genes: speE [MFS40622_1086]

4. 5-oxo-L-proline amidohydrolase (ATP-hydrolysing) (MNXR33124_i), EC 3.5.2.9
   2 H2O + ATP + 5-oxo-L-prolinate ⇌ H(+) + ADP + L-glutamate + phosphate  (intracellular)
   Genes: MetaCyc_GI4H_1237_MONOMER or MetaCyc_GI4H_1239_MONOMER